Trehalose biosynthesis in Salinibacter ruber DSM 13855

Class: Glycan biosynthesis. Proteins placed by automatic annotation (unreviewed entries).

Member: trehalose-phosphatase (EC 3.1.3.12). Genes: otsB (SRU_0568, Q2S520)
  alpha,alpha-trehalose 6-phosphate + H2O = alpha,alpha-trehalose + phosphate [RHEA:23420]
Other members. Genes: treZ (SRU_0659, Q2S4T4)
